MapMan bin: OPP > non-reductive PP > ribulose-phosphate 3-epimerase
Species: Physcomitrium patens
Database: MapMan bin assignment (MapMan 3, cosmoss V1.6)
Identifier: 7.2.3
Parent bin: OPP > non-reductive PP

Genes assigned to this bin (1):
- Pp1s3_460V6.1
